Cytoskeleton organisation > microtubular network > microtubule dynamics > cortical microtubule organisation > regulatory protein (CORD)
Fragaria vesca, MapMan bin assignment (PLAZA 5.0)

Identifier: 20.1.5.4.2
Parent bin: Cytoskeleton organisation > microtubular network > microtubule dynamics > cortical microtubule organisation

Genes assigned to this bin (5):
FvH4_1g05440 FvH4_1g23460 FvH4_2g04240 FvH4_4g34410 FvH4_6g35250
